Pyruvate oxidation in Selenobaculum gbiensis ICN-92133

Genome GCF_030273445.1 (Negativicutes); 5 of 10 orthologous groups present.

- PorA, Pyruvate:ferredoxin oxidoreductase or related 2-oxoacid:ferredoxin oxidoreductase, alpha subunit (COG0674; EC 1.2.7.1): P3F81_RS06215 (WP_147668686.1, 1173 aa), P3F81_RS08455 (WP_147669738.1, 1170 aa), P3F81_RS11905 (WP_309320427.1, 382 aa)
  2 oxidized [2Fe-2S]-[ferredoxin] + pyruvate + CoA = 2 reduced [2Fe-2S]-[ferredoxin] + acetyl-CoA + CO2 + H(+)
- PorB, Pyruvate:ferredoxin oxidoreductase or related 2-oxoacid:ferredoxin oxidoreductase, beta subunit (COG1013; EC 1.2.7.1): P3F81_RS06215 (WP_147668686.1, 1173 aa), P3F81_RS08455 (WP_147669738.1, 1170 aa), P3F81_RS11900 (WP_147669562.1, 271 aa)
  2 oxidized [2Fe-2S]-[ferredoxin] + pyruvate + CoA = 2 reduced [2Fe-2S]-[ferredoxin] + acetyl-CoA + CO2 + H(+)
- PorG, Pyruvate:ferredoxin oxidoreductase or related 2-oxoacid:ferredoxin oxidoreductase, gamma subunit (COG1014; EC 1.2.7.1): P3F81_RS06215 (WP_147668686.1, 1173 aa), P3F81_RS08455 (WP_147669738.1, 1170 aa), P3F81_RS09900 (WP_147669993.1, 199 aa), P3F81_RS10145 (WP_147670038.1, 191 aa), P3F81_RS11895 (WP_147669563.1, 174 aa)
  2 oxidized [2Fe-2S]-[ferredoxin] + pyruvate + CoA = 2 reduced [2Fe-2S]-[ferredoxin] + acetyl-CoA + CO2 + H(+)
- PorD, Pyruvate:ferredoxin oxidoreductase or related 2-oxoacid:ferredoxin oxidoreductase, delta subunit (COG1144; EC 1.2.7.1): P3F81_RS08455 (WP_147669738.1, 1170 aa)
  2 oxidized [2Fe-2S]-[ferredoxin] + pyruvate + CoA = 2 reduced [2Fe-2S]-[ferredoxin] + acetyl-CoA + CO2 + H(+)
- PflD, Pyruvate-formate lyase (COG1882; EC 2.3.1.54): P3F81_RS03170 (WP_147667652.1, 744 aa)
  formate + acetyl-CoA = pyruvate + CoA
Not found in this genome: AcoB (COG0022), AceF (COG0508), AcoA (COG1071), AceE (COG2609), PDC1 (COG3961)
